# RNA processing > RNA 3'-end processing > mRNA polyadenylation > Cleavage and Polyadenylation Specificity Factor (CPSF) complex

Organism: Aquilegia oxysepala
Source: MapMan bin assignment (PLAZA 5.0)

RNA processing > RNA 3'-end processing > mRNA polyadenylation > Cleavage and Polyadenylation Specificity Factor (CPSF) complex > component CPSF160/Yhh1 (1):
Aqoxy7G00599

RNA processing > RNA 3'-end processing > mRNA polyadenylation > Cleavage and Polyadenylation Specificity Factor (CPSF) complex > phosphatase component Ssu72 (2):
Aqoxy5G00519, Aqoxy6G02988

RNA processing > RNA 3'-end processing > mRNA polyadenylation > Cleavage and Polyadenylation Specificity Factor (CPSF) complex > component CPSF100/Ydh1 (1):
Aqoxy7G00327

RNA processing > RNA 3'-end processing > mRNA polyadenylation > Cleavage and Polyadenylation Specificity Factor (CPSF) complex > nuclease component CPSF73-I (2):
Aqoxy7G01151, Aqoxy7G01153

RNA processing > RNA 3'-end processing > mRNA polyadenylation > Cleavage and Polyadenylation Specificity Factor (CPSF) complex > nuclease component CPSF73-II (2):
Aqoxy1G03746, Aqoxy3G02830

RNA processing > RNA 3'-end processing > mRNA polyadenylation > Cleavage and Polyadenylation Specificity Factor (CPSF) complex > component CPSF30/Yth1 (1):
Aqoxy1G01608

RNA processing > RNA 3'-end processing > mRNA polyadenylation > Cleavage and Polyadenylation Specificity Factor (CPSF) complex > component Fip1 (1):
Aqoxy7G03464

RNA processing > RNA 3'-end processing > mRNA polyadenylation > Cleavage and Polyadenylation Specificity Factor (CPSF) complex > component Pfs2/FY (1):
Aqoxy4G02704

RNA processing > RNA 3'-end processing > mRNA polyadenylation > Cleavage and Polyadenylation Specificity Factor (CPSF) complex > ubiquitin ligase component PQT3/MPE1 (2):
Aqoxy2G03401, Aqoxy5G00460

RNA processing > RNA 3'-end processing > mRNA polyadenylation > Cleavage and Polyadenylation Specificity Factor (CPSF) complex > component Symplekin/Pta1 (2):
Aqoxy4G02550, Aqoxy6G00614

Identifier: 16.3.1.2
Parent bin: RNA processing > RNA 3'-end processing > mRNA polyadenylation
Child terms with annotated genes: RNA processing > RNA 3'-end processing > mRNA polyadenylation > Cleavage and Polyadenylation Specificity Factor (CPSF) complex > component CPSF160/Yhh1 (1); RNA processing > RNA 3'-end processing > mRNA polyadenylation > Cleavage and Polyadenylation Specificity Factor (CPSF) complex > phosphatase component Ssu72 (2); RNA processing > RNA 3'-end processing > mRNA polyadenylation > Cleavage and Polyadenylation Specificity Factor (CPSF) complex > component CPSF100/Ydh1 (1); RNA processing > RNA 3'-end processing > mRNA polyadenylation > Cleavage and Polyadenylation Specificity Factor (CPSF) complex > nuclease component CPSF73-I (2); RNA processing > RNA 3'-end processing > mRNA polyadenylation > Cleavage and Polyadenylation Specificity Factor (CPSF) complex > nuclease component CPSF73-II (2); RNA processing > RNA 3'-end processing > mRNA polyadenylation > Cleavage and Polyadenylation Specificity Factor (CPSF) complex > component CPSF30/Yth1 (1); RNA processing > RNA 3'-end processing > mRNA polyadenylation > Cleavage and Polyadenylation Specificity Factor (CPSF) complex > component Fip1 (1); RNA processing > RNA 3'-end processing > mRNA polyadenylation > Cleavage and Polyadenylation Specificity Factor (CPSF) complex > component Pfs2/FY (1); RNA processing > RNA 3'-end processing > mRNA polyadenylation > Cleavage and Polyadenylation Specificity Factor (CPSF) complex > ubiquitin ligase component PQT3/MPE1 (2); RNA processing > RNA 3'-end processing > mRNA polyadenylation > Cleavage and Polyadenylation Specificity Factor (CPSF) complex > component Symplekin/Pta1 (2)
